One subsystem of Path2Models BMID000000140797, a genome-scale metabolic model of Brucella canis (strain ATCC 23365 / NCTC 10854): 1 reaction and 12 genes.
The model assigns no subsystems; reactions are grouped by the KEGG pathway of their KEGG reaction, so a group may be only a fragment of its pathway. Arrows are two-way because the pipeline did not curate directions.

1. Urea amidohydrolase, EC 3.5.1.5
   2 H(+) + urea + H2O <-> CO(2) + 2 NH4(+)  (intracellular)
   Genes: BCAN_RS01270 [BCAN_A0271] or BCAN_RS01280 [BCAN_A0272] or ureC [BCAN_A0273] or BCAN_RS06285 [BCAN_A1383] or BCAN_RS06290 [BCAN_A1384] or BCAN_RS06295 [BCAN_A1385] or MetaCyc_GJ7I_269_MONOMER or MetaCyc_GJ7I_270_MONOMER or MetaCyc_GJ7I_271_MONOMER or MetaCyc_GJ7I_1367_MONOMER or MetaCyc_GJ7I_1368_MONOMER or MetaCyc_GJ7I_1369_MONOMER

Genes: BCAN_RS01270, BCAN_RS01280, ureC, BCAN_RS06285, BCAN_RS06290, BCAN_RS06295, MetaCyc_GJ7I_269_MONOMER, MetaCyc_GJ7I_270_MONOMER, MetaCyc_GJ7I_271_MONOMER, MetaCyc_GJ7I_1367_MONOMER, MetaCyc_GJ7I_1368_MONOMER, MetaCyc_GJ7I_1369_MONOMER

Subsystem: Atrazine degradation